AGORA2 Eggerthellaceae bacterium AT8: Terpenoid backbone biosynthesis
Organism: Eggerthellaceae bacterium AT8
12 reactions and 7 genes.

reaction | equation | compartment | EC | gene rule | PMID
1-deoxy-D-xylulose 5-phosphate synthase | Glyceraldehyde 3-phosphate + H+ + Pyruvate -> CO2 + 1-deoxy-D-xylulose 5-phosphate | cytosol | 4.1.3.37 | BN3270_RS08295 | -
1-deoxy-D-xylulose reductoisomerase, reversible | 1-deoxy-D-xylulose 5-phosphate + H+ + NADPH <-> 2-C-methyl-D-erythritol 4-phosphate + NADP+ | cytosol | 1.1.1.267 | BN3270_RS08730 | -
2-C-methyl-D-erythritol 4-phosphate cytidylyltransferase | 2-C-methyl-D-erythritol 4-phosphate + CTP + H+ -> 4-(cytidine 5-diphospho)-2-C-methyl-D-erythritol + Diphosphate | cytosol | 2.7.7.60 | BN3270_RS04285 | -
4-(cytidine 5-diphospho)-2-C-methyl-D-erythritol kinase | 4-(cytidine 5-diphospho)-2-C-methyl-D-erythritol + ATP -> 2-phospho-4-(cytidine 5-diphospho)-2-C-methyl-D-erythritol + ADP + H+ | cytosol | 2.7.1.148 | BN3270_RS04020 | -
2-C-methyl-D-erythritol 2,4-cyclodiphosphate synthase | 2-phospho-4-(cytidine 5-diphospho)-2-C-methyl-D-erythritol -> 2-C-methyl-D-erythritol 2,4-cyclodiphosphate + CMP | cytosol | 4.6.1.12 | BN3270_RS04280 | -
2C-methyl-D-erythritol 2,4 cyclodiphosphate dehydratase | 2-C-methyl-D-erythritol 2,4-cyclodiphosphate + NADH -> 1-hydroxy-2-methyl-2-(E)-butenyl 4-diphosphate + H2O + NAD+ | cytosol | 1.17.7.1 | - | -
1-hydroxy-2-methyl-2-(E)-butenyl 4-diphosphate reductase (dmpp) | 1-hydroxy-2-methyl-2-(E)-butenyl 4-diphosphate + H+ + NADH -> Dimethylallyl diphosphate + H2O + NAD+ | cytosol | 1.17.1.2 | BN3270_RS06820 | -
isopentenyl-diphosphateNAD(P)+ oxidoreductase | 1-hydroxy-2-methyl-2-(E)-butenyl 4-diphosphate + H+ + NADPH -> H2O + Isopentenyl diphosphate + NADP+ | cytosol | 1.17.1.2 | BN3270_RS06820 | -
all-trans-Heptaprenyltransferase | all-trans-Heptaprenyl diphosphate + Isopentenyl diphosphate -> all-trans-Octaprenyl diphosphate + Diphosphate | cytosol | 2.5.1.90 | - | -
di-trans,poly-cis-Decaprenyl-diphosphate:isopentenyl-diphosphate | 7 Isopentenyl diphosphate + trans,trans,cis-Geranylgeranyl diphosphate -> 7 Diphosphate + Undecaprenyl diphosphate | cytosol | 2.5.1.31 | - | -
prenyl transferase | Farnesyl diphosphate + 4 Isopentenyl diphosphate -> all-trans-Heptaprenyl diphosphate + 4 Diphosphate | cytosol | 2.5.1.30 | - | -
1-Deoxy-D-xylulose kinase | ATP + 1-deoxy-D-xylulose -> ADP + 1-deoxy-D-xylulose 5-phosphate + H+ | cytosol | 2.7.1 | BN3270_RS02610 | -

Genes: BN3270_RS04020, BN3270_RS06820, BN3270_RS08730, BN3270_RS08295, BN3270_RS02610, BN3270_RS04280, BN3270_RS04285